A6ITH7
Organism: Rattus norvegicus (translated from human by orthology)
Modification: sumoylation

Substrates and sites (the sources may list a subunit or partner of the modifying enzyme):
1. Dnm1l: Lys606 [SIGNOR; PMID 19638400]; Lys609 [SIGNOR; PMID 19638400]